# RNA processing > RNA modification > tRNA methylation > TRM11-TRM112 tRNA guanosine-methyltransferase complex

Organism: Vanilla planifolia
Source: MapMan bin assignment (PLAZA 5.0)

RNA processing > RNA modification > tRNA methylation > TRM11-TRM112 tRNA guanosine-methyltransferase complex > component TRM11 (2):
HPP92_004630, HPP92_004639

Identifier: 16.5.7.5
Parent bin: RNA processing > RNA modification > tRNA methylation
Child terms with annotated genes: RNA processing > RNA modification > tRNA methylation > TRM11-TRM112 tRNA guanosine-methyltransferase complex > component TRM11 (2)
